Amino acids and related molecules in Gordonia bronchialis DSM 43247
Subsystem of EMBL GEMs Gordonia bronchialis DSM 43247, a genome-scale metabolic model of Gordonia bronchialis DSM 43247. It holds 5 reactions and 3 genes.
The model file names no subsystems; reactions are grouped by the subsystem or pathway that their identifiers have in BiGG, VMH, KEGG or MetaCyc, so a group may be only a fragment of its pathway.

reaction | equation | compartment | EC | gene rule | PMID
OCBT_1: Ornithine carbamoyltransferase | Carbamoyl phosphate + L Ornithine <-> L-Citrulline + H+ + Phosphate | cytosol | 2.1.3.3 | - | -
RHCYS: 5 deoxyribos 5 ylhomocysteinase | H2O + S-Ribosyl-L-homocysteine -> L-Homocysteine + D-Ribose | cytosol | 4.4.1.21 | - | -
TRPAS1: Tryptophanase  L cysteine | L-Cysteine + H2O -> H+ + Hydrogen sulfide + Ammonium + Pyruvate | cytosol | 4.4.1.1, 4.4.1.28, 4.4.1.8 | WP_012833797.1 | -
HSTPTr: Histidinol phosphate transaminase | L-Glutamate + 3-(Imidazol-4-yl)-2-oxopropyl phosphate -> 2-Oxoglutarate + H+ + L-Histidinol phosphate | cytosol | 2.6.1.9 | WP_012833186.1 | -
ORNTA_1: Ornithine transaminase | 2-Oxoglutarate + L Ornithine -> L-Glutamate + L-Glutamate 5-semialdehyde | cytosol | 2.6.1.13 | WP_012833481.1 | -

Genes: WP_012833186.1, WP_012833481.1, WP_012833797.1